Urea degradation in Gordonia alkanivorans CGMCC 6845

Class: Nitrogen metabolism. Proteins placed by automatic annotation (unreviewed entries).

Sub-pathway: CO(2) and NH(3) from urea (urease route)
Step 1 of 1: urease (EC 3.5.1.5). Genes: ureC (V525_18170, W9DAL5), ureB (V525_18165, W9DG66), ureA (V525_18160, W9DGM2)
  urea + 2 H2O + H(+) = hydrogencarbonate + 2 NH4(+) [RHEA:20557]
